Tetrahydrofolate biosynthesis in Adonisia turfae CCMR0081

Class: Cofactor biosynthesis. Proteins placed by automatic annotation (unreviewed entries).

Sub-pathway: 2-amino-4-hydroxy-6-hydroxymethyl-7,8-dihydropteridine diphosphate from 7,8-dihydroneopterin triphosphate
Step 3 of 4: dihydroneopterin aldolase (EC 4.1.2.25). Genes: folB (DXZ20_31115, A0A6M0RUV9)
  7,8-dihydroneopterin = 6-hydroxymethyl-7,8-dihydropterin + glycolaldehyde [RHEA:10540]
Step 4 of 4: 2-amino-4-hydroxy-6-hydroxymethyldihydropteridine diphosphokinase (EC 2.7.6.3). Genes: folK (DXZ20_33010, A0A6M0RXC1)
  6-hydroxymethyl-7,8-dihydropterin + ATP = (7,8-dihydropterin-6-yl)methyl diphosphate + AMP + H(+) [RHEA:11412]
